Sulfur relay system - Rhodocytophaga rosea
KEGG pathway rhoz04122
Organism: Rhodocytophaga rosea (Prokaryotes > Bacteria > Bacteroidota > Rhodocytophaga)
Derived from the reference map by orthology, which does not show that the pathway is active here.
Class: Genetic Information Processing > Folding, sorting and degradation

## Interactions and regulation (reference wiring, genes placed by orthology)
- GXP67_09290 [iscS]/GXP67_19705 [iscS] activates GXP67_23915 [TST].
- moaD binds moeB.
- moaD activates GXP67_08600 [MOCS2B].
- GXP67_09290 [iscS]/GXP67_19705 [iscS] activates moeB.

## Genes
- GXP67_09290: cysteine desulfurase [K04487; EC 2.8.1.7]
- GXP67_19705: cysteine desulfurase [K04487; EC 2.8.1.7]
- GXP67_23915: sulfurtransferase [K01011; EC 2.8.1.1, 2.8.1.2]
- mnmA (GXP67_34545): tRNA 2-thiouridine(34) synthase MnmA [K00566; EC 2.8.1.13]
- GXP67_08600: molybdenum cofactor biosynthesis protein MoaE [K03635; EC 2.8.1.12]
- GXP67_08580: radical SAM protein [K03639; EC 4.1.99.22]
- moaD (GXP67_08610): molybdopterin converting factor subunit 1 [K03636]
- moeB (GXP67_08605): molybdopterin-synthase adenylyltransferase MoeB [K21147; EC 2.7.7.80, 2.7.7.-, 2.8.1.11, 2.8.1.-]
